Methionine biosynthesis in Advenella kashmirensis WT001

Genome GCF_000219915.2 (Betaproteobacteria); 4 of 10 orthologous groups present.

- ThrA, Homoserine dehydrogenase (COG0460; EC 1.1.1.3): TKWG_RS12650 (WP_014751207.1, 434 aa)
  (1) L-homoserine + NAD(+) = L-aspartate 4-semialdehyde + NADH + H(+). (2) L-homoserine + NADP(+) = L-aspartate 4-semialdehyde + NADPH + H(+)
- MetC, Cystathionine gamma-synthase (COG0626; EC 2.5.1.48): TKWG_RS18635 (WP_014752321.1, 385 aa)
  O-succinyl-L-homoserine + L-cysteine = L,L-cystathionine + succinate + H(+)
- MetE, Methionine synthase II (cobalamin-independent) (COG0620; EC 2.1.1.14): TKWG_RS16980 (WP_014752017.1, 342 aa)
  5-methyltetrahydropteroyltri-L-glutamate + L-homocysteine = tetrahydropteroyltri-L-glutamate + L-methionine
- MetK, S-adenosylmethionine synthetase (COG0192; EC 2.5.1.6): TKWG_RS02740 (WP_014749356.1, 388 aa)
  L-methionine + ATP + H2O = S-adenosyl-L-methionine + phosphate + diphosphate
Not found in this genome: MetA (COG1897), MET2 (COG2021), MET17 (COG2873), MetH1 (COG0646), MetH2 (COG1410), MetK2 (COG1812)
